A KEGG organism pathway
Organism: Halorhodospira halochloris (Prokaryotes > Bacteria > other Gammaproteobacteria > Halorhodospira)
Projected from a reference pathway through KEGG orthologs, so not all of it need apply to this organism.

Reaction sequence 1
1. Pyruvate => (S)-2-Acetolactate. (S)-2-Acetolactate + CO2 <=> 2 Pyruvate (R00226, EC 2.2.1.6). Catalysed by acetolactate synthase I/II/III large subunit: ilvB (HH1059_06460); acetolactate synthase I/III small subunit: ilvH (HH1059_04820).
2. (S)-2-Acetolactate <=> 3-Hydroxy-3-methyl-2-oxobutanoic acid (R05071, EC 1.1.1.86). Catalysed by ketol-acid reductoisomerase: ilvC (HH1059_04830).
3. 3-Hydroxy-3-methyl-2-oxobutanoic acid <=> (R)-2,3-Dihydroxy-3-methylbutanoate. (R)-2,3-Dihydroxy-3-methylbutanoate + NADP+ <=> 3-Hydroxy-3-methyl-2-oxobutanoic acid + NADPH + H+ (R04440, EC 1.1.1.86). Catalysed by ketol-acid reductoisomerase: ilvC.
- Alternative to steps 2-3: (S)-2-Acetolactate => (R)-2,3-Dihydroxy-3-methylbutanoate. (R)-2,3-Dihydroxy-3-methylbutanoate + NADP+ <=> (S)-2-Acetolactate + NADPH + H+ (R04439, EC 1.1.1.86). Catalysed by ketol-acid reductoisomerase: ilvC.
4. (R)-2,3-Dihydroxy-3-methylbutanoate => 3-Methyl-2-oxobutanoic acid. (R)-2,3-Dihydroxy-3-methylbutanoate <=> 3-Methyl-2-oxobutanoic acid + H2O (R04441, EC 4.2.1.9). Catalysed by dihydroxy-acid dehydratase: ilvD (HH1059_15300).
5. 3-Methyl-2-oxobutanoic acid => L-Valine. L-Valine + 2-Oxoglutarate <=> 3-Methyl-2-oxobutanoic acid + L-Glutamate (R01214, EC 2.6.1.42). Catalysed by branched-chain amino acid aminotransferase: ilvE (HH1059_24910).
6. New starting compound: 2-Oxobutanoate => (S)-2-Aceto-2-hydroxybutanoate. Pyruvate + 2-Oxobutanoate <=> (S)-2-Aceto-2-hydroxybutanoate + CO2 (R08648, EC 2.2.1.6). Catalysed by acetolactate synthase I/II/III large subunit: ilvB; acetolactate synthase I/III small subunit: ilvH.
7. (S)-2-Aceto-2-hydroxybutanoate <=> (R)-3-Hydroxy-3-methyl-2-oxopentanoate (R05069, EC 1.1.1.86). Catalysed by ketol-acid reductoisomerase: ilvC.
8. (R)-3-Hydroxy-3-methyl-2-oxopentanoate <=> (R)-2,3-Dihydroxy-3-methylpentanoate. (R)-2,3-Dihydroxy-3-methylpentanoate + NADP+ <=> (R)-3-Hydroxy-3-methyl-2-oxopentanoate + NADPH + H+ (R05068, EC 1.1.1.86). Catalysed by ketol-acid reductoisomerase: ilvC.
9. (R)-2,3-Dihydroxy-3-methylpentanoate => (S)-3-Methyl-2-oxopentanoic acid. (R)-2,3-Dihydroxy-3-methylpentanoate <=> (S)-3-Methyl-2-oxopentanoic acid + H2O (R05070, EC 4.2.1.9). Catalysed by dihydroxy-acid dehydratase: ilvD.
10. (S)-3-Methyl-2-oxopentanoic acid => L-Isoleucine. L-Isoleucine + 2-Oxoglutarate <=> (S)-3-Methyl-2-oxopentanoic acid + L-Glutamate (R02199, EC 2.6.1.42). Catalysed by branched-chain amino acid aminotransferase: ilvE.

Reaction sequence 2
1. 3-Methyl-2-oxobutanoic acid + Acetyl-CoA => alpha-Isopropylmalate. alpha-Isopropylmalate + CoA <=> Acetyl-CoA + 3-Methyl-2-oxobutanoic acid + H2O (R01213, EC 2.3.3.13). Catalysed by 2-isopropylmalate synthase: leuA (HH1059_04860).
2. alpha-Isopropylmalate <=> (2R,3S)-3-Isopropylmalate. alpha-Isopropylmalate <=> 2-Isopropylmaleate + H2O (R03968, EC 4.2.1.33). Catalysed by 3-isopropylmalate/(R)-2-methylmalate dehydratase large subunit: leuC (HH1059_10150); 3-isopropylmalate/(R)-2-methylmalate dehydratase small subunit: leuD (HH1059_10160). Then: (2R,3S)-3-Isopropylmalate <=> 2-Isopropylmaleate + H2O (R04001, EC 4.2.1.33). Catalysed by 3-isopropylmalate/(R)-2-methylmalate dehydratase large subunit: leuC; 3-isopropylmalate/(R)-2-methylmalate dehydratase small subunit: leuD.
3. (2R,3S)-3-Isopropylmalate => 4-Methyl-2-oxopentanoate. (2R,3S)-3-Isopropylmalate + NAD+ <=> (2S)-2-Isopropyl-3-oxosuccinate + NADH + H+ (R04426, EC 1.1.1.85). Catalysed by 3-isopropylmalate dehydrogenase: leuB (HH1059_10170). Then: 4-Methyl-2-oxopentanoate + CO2 <=> (2S)-2-Isopropyl-3-oxosuccinate (R01652). Non-enzymatic.

Reaction sequence 3 (genes listed for only part of it)
1. Pyruvate => (R)-2-Methylmalate. Reaction R07399. No gene is listed for this step.
2. (R)-2-Methylmalate => 2-Methylmaleate. (R)-2-Methylmalate <=> 2-Methylmaleate + H2O (R03896, EC 4.2.1.35). Catalysed by 3-isopropylmalate/(R)-2-methylmalate dehydratase large subunit: leuC; 3-isopropylmalate/(R)-2-methylmalate dehydratase small subunit: leuD.
3. 2-Methylmaleate => D-erythro-3-Methylmalate. 2-Methylmaleate + H2O <=> D-erythro-3-Methylmalate (R03898, EC 4.2.1.35). Catalysed by 3-isopropylmalate/(R)-2-methylmalate dehydratase large subunit: leuC; 3-isopropylmalate/(R)-2-methylmalate dehydratase small subunit: leuD.
4. D-erythro-3-Methylmalate => 2-Oxobutanoate. 2-Oxobutanoate + CO2 + NADH + H+ <=> D-erythro-3-Methylmalate + NAD+ (R00994, EC 1.1.1.85). Catalysed by 3-isopropylmalate dehydrogenase: leuB.

Further reactions
- L-Threonine => 2-Oxobutanoate. L-Threonine <=> 2-Oxobutanoate + Ammonia (R00996, EC 4.3.1.19). Catalysed by threonine dehydratase: ilvA1 (HH1059_00560).
- L-Leucine <=> 4-Methyl-2-oxopentanoate. L-Leucine + 2-Oxoglutarate <=> 4-Methyl-2-oxopentanoate + L-Glutamate (R01090, EC 2.6.1.42). Catalysed by branched-chain amino acid aminotransferase: ilvE.

This pathway is Valine, leucine and isoleucine biosynthesis - Halorhodospira halochloris.
KEGG pathway hhk00290
Class: Metabolism > Amino acid metabolism

Modules complete in this genome
- Valine/isoleucine biosynthesis, pyruvate => valine / 2-oxobutanoate => isoleucine (M00019)
- Isoleucine biosynthesis, threonine => 2-oxobutanoate => isoleucine (M00570)
- Leucine biosynthesis, 2-oxoisovalerate => 2-oxoisocaproate (M00432)
